RNA processing > spliceosome-mediated pre-mRNA splicing > MAC/NTC spliceosome-associated complex > recruitment to spliceosome
Solanum tuberosum, MapMan bin assignment (Mercator4 v7, UniTato)

Identifier: 15.1.5.3
Parent bin: RNA processing > spliceosome-mediated pre-mRNA splicing > MAC/NTC spliceosome-associated complex
Child terms with annotated genes: 15 > 1 > 5 > 3 > 1 (1); RNA processing > spliceosome-mediated pre-mRNA splicing > MAC/NTC spliceosome-associated complex > recruitment to spliceosome > chaperone *(ICLN) (1)

15 > 1 > 5 > 3 > 1 (1):
Soltu.DM.08G002850

RNA processing > spliceosome-mediated pre-mRNA splicing > MAC/NTC spliceosome-associated complex > recruitment to spliceosome > chaperone *(ICLN) (1):
Soltu.DM.03G015720
